Clusters of the STRING functional association network
Organism: Streptomyces uncialis

Mixed, incl. Winged helix DNA-binding domain, and Homoserine kinase activity: OKH96706.1, OKH95905.1, OKH95906.1, OKH95907.1, OKH90930.1, OKH90931.1
Mixed, incl. Peptidase S8/S53 domain, and Proteins of 100 residues with WXG: OKH96585.1, OKH96597.1, OKH95463.1, OKH95694.1, OKH95768.1, OKH96141.1, OKH96168.1, OKH96303.1, OKH94684.1, OKH94719.1, OKH95276.1, OKH94857.1, OKH94971.1, OKH94043.1, OKH94315.1, OKH94132.1, OKH93251.1, OKH92844.1, OKH92845.1, OKH93200.1, OKH92599.1, OKH92600.1, OKH92699.1, OKH92251.1, OKH91958.1, OKH91718.1, OKH91697.1, OKH91698.1, OKH91750.1, OKH91699.1, OKH91700.1, OKH91701.1, OKH91751.1, OKH91702.1, OKH91703.1, OKH91704.1, OKH91752.1, OKH91707.1, OKH90993.1, OKH90577.1, OKH90708.1
Mixed, incl. Peptidase S8/S53 domain, and Serine proteases, trypsin family, serine active site: OKH96585.1, OKH96597.1, OKH95463.1, OKH95694.1, OKH95768.1, OKH96141.1, OKH96168.1, OKH96303.1, OKH94684.1, OKH94719.1, OKH95276.1, OKH94857.1, OKH94971.1, OKH94043.1, OKH94315.1, OKH94132.1, OKH92844.1, OKH92845.1, OKH93200.1, OKH92599.1, OKH92600.1, OKH92699.1, OKH92251.1, OKH91958.1, OKH91718.1, OKH90993.1, OKH90577.1, OKH90708.1
Peptidase S8/S53 domain, and Serine proteases, trypsin family, serine active site: OKH96585.1, OKH96597.1, OKH95694.1, OKH95768.1, OKH96141.1, OKH96168.1, OKH96303.1, OKH94684.1, OKH94719.1, OKH95276.1, OKH94857.1, OKH94971.1, OKH94043.1, OKH94315.1, OKH94132.1, OKH92844.1, OKH92845.1, OKH93200.1, OKH92699.1, OKH92251.1, OKH90993.1, OKH90577.1, OKH90708.1
Peptidase S8/S53 domain, and Subtilisin inhibitor: OKH96597.1, OKH95694.1, OKH96168.1, OKH96303.1, OKH94684.1, OKH94719.1, OKH95276.1, OKH94857.1, OKH94971.1, OKH94043.1, OKH94132.1, OKH92844.1, OKH92845.1, OKH92699.1, OKH90577.1, OKH90708.1
Peptidase S8/S53 domain: OKH96597.1, OKH96303.1, OKH94684.1, OKH95276.1, OKH94857.1, OKH94971.1, OKH92844.1, OKH92845.1, OKH92699.1, OKH90577.1, OKH90708.1
Peptidase S8, subtilisin, Ser-active site: OKH96303.1, OKH95276.1, OKH92844.1, OKH92845.1, OKH92699.1, OKH90577.1
Mixed, incl. Proteins of 100 residues with WXG, and FtsK domain: OKH93251.1, OKH91697.1, OKH91698.1, OKH91750.1, OKH91699.1, OKH91700.1, OKH91701.1, OKH91751.1, OKH91702.1, OKH91703.1, OKH91704.1, OKH91752.1, OKH91707.1
Mixed, incl. Type VII secretion system peptidase S8A, mycosin, and Modulation by symbiont of host immune response: OKH91698.1, OKH91750.1, OKH91699.1, OKH91700.1, OKH91704.1
Proteins of 100 residues with WXG, and FtsK domain: OKH93251.1, OKH91701.1, OKH91751.1, OKH91702.1, OKH91703.1
Mixed, incl. Cellulase activity, and GDSL-like Lipase/Acylhydrolase family: OKH95412.1, OKH95413.1, OKH95414.1, OKH95688.1, OKH96017.1, OKH96020.1, OKH96757.1, OKH96481.1, OKH94776.1, OKH94931.1, OKH95290.1, OKH95115.1, OKH94130.1, OKH94332.1, OKH93750.1, OKH92453.1, OKH92697.1, OKH92796.1, OKH91799.1, OKH92077.1, OKH91190.1, OKH90555.1, OKH90567.1, OKH90474.1, OKH88487.1
Mixed, incl. Cellulase activity, and Immunoglobulin: OKH95688.1, OKH96757.1, OKH96481.1, OKH94776.1, OKH94931.1, OKH95290.1, OKH95115.1, OKH94130.1, OKH94332.1, OKH93750.1, OKH92453.1, OKH92697.1, OKH92796.1, OKH91799.1, OKH92077.1, OKH91190.1, OKH90555.1, OKH90567.1, OKH88487.1
Mixed, incl. Cellulase activity, and Immunoglobulin: OKH96757.1, OKH96481.1, OKH94776.1, OKH94931.1, OKH95290.1, OKH95115.1, OKH94130.1, OKH92453.1, OKH92077.1, OKH91190.1, OKH90555.1, OKH90567.1, OKH88487.1
Cellulose degradation, and Cellulase activity: OKH96757.1, OKH94931.1, OKH92453.1, OKH91190.1, OKH88487.1
Mixed, incl. Entry into host, and Acetylesterase activity: OKH95412.1, OKH95413.1, OKH95414.1, OKH96017.1, OKH96020.1, OKH90474.1
Mixed, incl. Chromosome segregation, and Flagellar assembly: OKH95927.1, OKH96298.1, OKH95067.1, OKH95068.1, OKH95070.1, OKH95309.1, OKH95071.1, OKH95072.1, OKH95073.1, OKH95074.1, OKH95075.1, OKH95076.1, OKH95124.1, OKH93927.1, OKH91116.1, OKH90503.1, OKH88535.1, OKH88471.1, OKH88472.1, OKH88473.1, OKH88536.1, OKH88537.1
Mixed, incl. Chromosome segregation, and Flagellar assembly: OKH95927.1, OKH96298.1, OKH95067.1, OKH95068.1, OKH95070.1, OKH95309.1, OKH95071.1, OKH95072.1, OKH95073.1, OKH95074.1, OKH95075.1, OKH95076.1, OKH95124.1, OKH93927.1, OKH91116.1, OKH90503.1, OKH88535.1
Mixed, incl. Chromosome segregation: OKH95309.1, OKH95071.1, OKH95072.1, OKH95074.1, OKH95075.1
Mixed, incl. Helix-turn-helix domain, and Alkaline phosphatase PhoX: OKH95067.1, OKH95068.1, OKH95070.1, OKH93927.1, OKH90503.1, OKH88535.1
Mixed, incl. Protein of unknown function DUF2637, and UbiC transcription regulator-associated: OKH88471.1, OKH88472.1, OKH88473.1, OKH88536.1, OKH88537.1
Mixed, incl. Quorum sensing: OKH94296.1, OKH92369.1, OKH91705.1, OKH91706.1, OKH90559.1, OKH90560.1
Mixed, incl. Hydrolase activity, hydrolyzing O-glycosyl compounds, and Chitin catabolic process: OKH95335.1, OKH95336.1, OKH96575.1, OKH95337.1, OKH95338.1, OKH96650.1, OKH96674.1, OKH95912.1, OKH95918.1, OKH96750.1, OKH96100.1, OKH96786.1, OKH96427.1, OKH96520.1, OKH94528.1, OKH94547.1, OKH94554.1, OKH94600.1, OKH94626.1, OKH94742.1, OKH94779.1, OKH94918.1, OKH93821.1, OKH93939.1, OKH93946.1, OKH93947.1, claR, OKH93364.1, OKH93377.1, OKH93404.1, OKH93757.1, OKH93489.1, OKH93083.1, OKH92442.1, OKH92686.1, OKH92705.1, OKH92241.1, OKH92301.1, OKH91929.1, OKH91505.1, OKH91677.1, OKH90979.1, OKH91376.1, OKH91388.1, OKH91154.1, OKH91184.1, OKH91196.1, OKH91204.1, OKH91422.1, OKH90745.1, OKH90747.1, OKH90565.1, OKH90673.1, OKH90284.1, OKH90337.1, OKH90287.1
Hydrolase activity, hydrolyzing O-glycosyl compounds, and Chitin catabolic process: OKH96650.1, OKH96674.1, OKH96750.1, OKH96100.1, OKH96786.1, OKH96427.1, OKH96520.1, OKH94528.1, OKH94547.1, OKH94554.1, OKH94600.1, OKH94626.1, OKH94742.1, OKH94779.1, OKH93821.1, OKH93939.1, OKH93946.1, OKH93947.1, OKH93404.1, OKH92442.1, OKH92686.1, OKH92705.1, OKH92241.1, OKH91505.1, OKH91677.1, OKH90979.1, OKH91376.1, OKH91388.1, OKH91154.1, OKH91184.1, OKH91204.1, OKH91422.1, OKH90745.1, OKH90565.1, OKH90337.1, OKH90287.1
Hydrolase activity, hydrolyzing O-glycosyl compounds, and Chitin catabolic process: OKH96650.1, OKH96674.1, OKH96750.1, OKH96100.1, OKH96786.1, OKH96427.1, OKH96520.1, OKH94547.1, OKH94554.1, OKH94600.1, OKH94626.1, OKH94742.1, OKH93821.1, OKH93939.1, OKH92442.1, OKH92686.1, OKH92705.1, OKH92241.1, OKH91505.1, OKH91677.1, OKH90979.1, OKH91376.1, OKH91388.1, OKH91154.1, OKH91184.1, OKH91422.1, OKH90745.1, OKH90337.1, OKH90287.1
Glycoside hydrolase family 18, catalytic domain, and Cellulose/chitin-binding protein, N-terminal: OKH96674.1, OKH96750.1, OKH96100.1, OKH96786.1, OKH96427.1, OKH96520.1, OKH94547.1, OKH94554.1, OKH94600.1, OKH94742.1, OKH93821.1, OKH93939.1, OKH92442.1, OKH92705.1, OKH92241.1, OKH91505.1, OKH91677.1, OKH90979.1, OKH91154.1, OKH91184.1, OKH91422.1, OKH90745.1, OKH90337.1, OKH90287.1
Glycoside hydrolase family 18, catalytic domain, and Beta-hexosaminidase: OKH96674.1, OKH96750.1, OKH96786.1, OKH96427.1, OKH96520.1, OKH94547.1, OKH94554.1, OKH94742.1, OKH93939.1, OKH92442.1, OKH92705.1, OKH92241.1, OKH91505.1, OKH91677.1, OKH90979.1, OKH91154.1, OKH91422.1, OKH90337.1, OKH90287.1
Glycoside hydrolase family 18, catalytic domain, and Beta-hexosaminidase: OKH96750.1, OKH96786.1, OKH96427.1, OKH96520.1, OKH94547.1, OKH94554.1, OKH94742.1, OKH93939.1, OKH92442.1, OKH92241.1, OKH91677.1, OKH91154.1, OKH91422.1, OKH90287.1
Beta-hexosaminidase, and Glycoside hydrolase, family 3, N-terminal: OKH96750.1, OKH96427.1, OKH94547.1, OKH92241.1, OKH91154.1
Glycoside hydrolase family 18, catalytic domain: OKH96520.1, OKH94742.1, OKH93939.1, OKH92442.1, OKH91677.1, OKH90287.1
Transketolase, thiamine diphosphate binding domain, and Transketolase, pyrimidine binding domain: OKH95451.1, OKH95452.1, OKH93503.1, OKH93763.1, OKH91057.1
Glycosyl hydrolase family 92, and Vacuole: OKH94528.1, OKH94779.1, OKH93404.1, OKH91204.1, OKH90565.1
Mixed, incl. Carboxylic ester hydrolase activity, and Pectin lyase fold: OKH95335.1, OKH95336.1, OKH96575.1, OKH95337.1, OKH95338.1, OKH95912.1, OKH95918.1, OKH94918.1, claR, OKH93364.1, OKH93377.1, OKH93757.1, OKH93489.1, OKH93083.1, OKH92301.1, OKH91929.1, OKH91196.1, OKH90747.1, OKH90673.1, OKH90284.1
Mostly uncharacterized, incl. Pectin lyase fold, and Ricin-type beta-trefoil: OKH94918.1, claR, OKH93364.1, OKH93377.1, OKH93757.1, OKH93489.1, OKH92301.1, OKH91929.1, OKH91196.1, OKH90673.1, OKH90284.1
Mixed, incl. Pectin lyase fold, and Ricin-type beta-trefoil: OKH94918.1, OKH93364.1, OKH93377.1, OKH92301.1, OKH91929.1, OKH90284.1
Peptidase M48, and Carboxylic ester hydrolase activity: claR, OKH93757.1, OKH93489.1, OKH91196.1, OKH90673.1
Mixed, incl. FAD dependent oxidoreductase, and MmyB-like transcription regulator ligand binding: OKH95335.1, OKH95336.1, OKH96575.1, OKH95337.1, OKH95338.1
Mostly uncharacterized, incl. Transcription regulator PadR, N-terminal, and Lanthionine synthetase C-like: OKH95467.1, OKH95510.1, OKH95552.1, OKH95893.1, OKH95925.1, OKH95189.1, OKH95190.1, OKH94533.1, OKH94534.1, OKH94794.1, OKH94811.1, OKH95259.1, OKH95016.1, OKH93930.1, OKH93932.1, OKH92323.1, OKH91307.1, OKH91363.1, OKH91066.1, OKH90404.1
Mostly uncharacterized, incl. MarR family, and CDP-glycerol glycerophosphotransferase, C-terminal domain: OKH95893.1, OKH94811.1, OKH95259.1, OKH95016.1, OKH93930.1, OKH93932.1, OKH92323.1, OKH91307.1, OKH91363.1, OKH91066.1, OKH90404.1
Mixed, incl. MarR family, and CDP-glycerol glycerophosphotransferase, C-terminal domain: OKH95016.1, OKH93930.1, OKH93932.1, OKH92323.1, OKH91307.1, OKH91363.1
Mixed, incl. Chloroalkane and chloroalkene degradation, and Transcription regulator PadR, N-terminal: OKH95893.1, OKH94811.1, OKH95259.1, OKH91066.1, OKH90404.1
